# Renin secretion - Equus przewalskii (Przewalski's horse)
KEGG pathway epz04924
Organism: Equus przewalskii (Przewalski's horse) (Eukaryotes > Animals > Mammals > Perissodactyla)
Derived from the reference map by orthology, which does not show that the pathway is active here.
Class: Organismal Systems > Endocrine system

Interactions and regulation (reference wiring, genes placed by orthology):
- Key: -> activation, -| inhibition, => induced expression, =| repressed expression, --- binding, -+- dissociation, ..> indirect effect, -/- lost interaction, ... state change.
- L-Adrenaline -> ADRB1/ADRB2/ADRB3
- ADRB1/ADRB2/ADRB3 -> 103547036 [GNAS]/103565402 [GNAS]
- 103547036 [GNAS]/103565402 [GNAS] -> ADCY5/ADCY6
- ADCY5/ADCY6 -> 3',5'-Cyclic AMP
- 3',5'-Cyclic AMP -> PRKACB/PRKACA
- PRKACB/PRKACA -> CREB1; KCNMA1
- CREB1 => REN
- L-Noradrenaline -> ADRB1/ADRB2/ADRB3
- Prostaglandin E2 -> PTGER2/PTGER4
- PTGER2/PTGER4 -> 103547036 [GNAS]/103565402 [GNAS]
- Adenosine -> ADORA1
- ADORA1 -> GNAI1/GNAI3/GNAI2
- GNAI1/GNAI3/GNAI2 -| ADCY5/ADCY6
- ADCYAP1 -> ADCYAP1R1
- ADCYAP1R1 -> 103547036 [GNAS]/103565402 [GNAS]
- AQP1 -> PTGER2/PTGER4 (indirect effect)
- Calcium cation -| ADCY5/ADCY6
- EDN1/EDN2/EDN3 -> EDNRA
- EDNRA -> GNAQ
- EDNRA -| KCNJ2
- GNAQ -> PLCB3 group (PLCB3, PLCB4, PLCB2, PLCB1)
- PLCB3 group -> D-myo-Inositol 1,4,5-trisphosphate
- D-myo-Inositol 1,4,5-trisphosphate -> ITPR1 group (ITPR1, ITPR2, ITPR3, 103548182 [ITPR2])
- AGTR1 -> Angiotensin II
- AGTR1 -> GNAQ
- Calcium cation -> PDE1C/PDE1A/PDE1B; CALM3 group (CALM3, CALML5, CALML3, CALM1, CALM2, CALML4, CALML6, 139081849 [CALM])
- CALM3 group -> PPP3CB group (PPP3CB, PPP3CA, PPP3CC, PPP3R1, PPP3R2)
- Nitric oxide -> GUCY1A1 group (GUCY1A1, GUCY1A2, GUCY1B1, 103551994 [GUCY1B])
- GUCY1A1 group -> 3',5'-Cyclic GMP
- 3',5'-Cyclic GMP -| PDE3A/PDE3B
- NPPA -> NPR1
- NPR1 -> 3',5'-Cyclic GMP

Genes:
- 103559240: angiotensin-converting enzyme-like [K01283; EC 3.4.15.1]
- 103559241: angiotensin-converting enzyme-like [K01283; EC 3.4.15.1]
- 103559246: angiotensin-converting enzyme-like [K01283; EC 3.4.15.1]
- CTSB (103558180): cathepsin B [K01363; EC 3.4.22.1]
- REN (103557494): renin [K01380; EC 3.4.23.15]
- CALM3 (103544963): calmodulin-alpha-like [K02183]
- CALML5 (103548885): calmodulin like 5 [K02183]
- CALML3 (103548886): calmodulin like 3 [K02183]
- CALM1 (103549905): calmodulin 1 [K02183]
- CALM2 (103558105): calmodulin 2 [K02183]
- CALML4 (103564053): calmodulin-like protein 4 [K02183]
- CALML6 (103567415): calmodulin like 6 [K02183]
- 139081849: calmodulin-1 [K02183]
- ADRB1 (139080209): beta-1 adrenergic receptor [K04141]
- ADRB2 (103552981): adrenoceptor beta 2 [K04142]
- ADRB3 (103567291): adrenoceptor beta 3 [K04143]
- AGTR1 (103541538): angiotensin II receptor type 1 [K04166]
- AGTR1 (103558752): angiotensin II receptor type 1 [K04166]
- EDNRA (103555691): endothelin receptor type [K04197]
- PTGER2 (103564708): prostaglandin E receptor 2 [K04259]
- PTGER4 (103555147): prostaglandin E receptor 4 [K04261]
- ADORA1 (103555122): adenosine A1 receptor [K04265]
- PRKACB (103557289): protein kinase cAMP-activated catalytic subunit beta [K04345; EC 2.7.11.11]
- PRKACA (103565953): protein kinase cAMP-activated catalytic subunit alpha [K04345; EC 2.7.11.11]
- PPP3CB (103549452): protein phosphatase 3 catalytic subunit beta [K04348; EC 3.1.3.16]
- PPP3CA (103552390): protein phosphatase 3 catalytic subunit alpha [K04348; EC 3.1.3.16]
- PPP3CC (103552773): protein phosphatase 3 catalytic subunit gamma [K04348; EC 3.1.3.16]
- ADCYAP1R1 (103559362): ADCYAP receptor type I [K04587]
- GNAI1 (103552141): guanine nucleotide-binding protein G(i) subunit alpha-1-like [K04630]
- GNAI3 (103553052): G protein subunit alpha i3 [K04630]
- GNAI2 (103557343): G protein subunit alpha i2 [K04630]
- 103547036: neuroendocrine secretory protein 55 [K04632]
- 103565402: guanine nucleotide-binding protein G(s) subunit alpha [K04632]
- GNAQ (103553450): G protein subunit alpha q [K04634]
- CACNA1C (103563810): voltage-dependent L-type calcium channel subunit alpha-1C isoform X1 [K04850]
- CACNA1D (103560754): voltage-dependent L-type calcium channel subunit alpha-1D [K04851]
- CACNA1F (103543955): calcium voltage-gated channel subunit alpha1 F [K04853]
- CACNA1S (103565109): calcium voltage-gated channel subunit alpha1 S [K04857]
- KCNMA1 (103550311): potassium calcium-activated channel subfamily M alpha 1 [K04936]
- ITPR1 (103550297): inositol 1,4,5-trisphosphate receptor type 1 [K04958]
- ITPR2 (103546630): inositol 1,4,5-trisphosphate receptor type 2 [K04959]
- 103548182: inositol 1 [K04959]
- ITPR3 (103564724): inositol 1,4,5-trisphosphate receptor type 3 [K04960]
- KCNJ2 (103552376): potassium voltage-gated channel subfamily J member 2 [K04996]
- CLCA1 (103564885): calcium-activated chloride channel regulator 1 [K05027]
- CLCA2 (103564886): calcium-activated chloride channel regulator 2 [K05028]
- 103543602: calcium-activated chloride channel regulator 4-like [K05030]
- CLCA4 (103557290): calcium-activated chloride channel regulator 4 [K05030]
- 103564889: calcium-activated chloride channel regulator 4-like [K05030]
- EDN3 (103554763): endothelin 3 [K05227]
- ADCYAP1 (103563075): adenylate cyclase activating polypeptide 1 [K05262]
- PLCB3 (103542193): phospholipase [K05858; EC 3.1.4.11]
- PLCB4 (103559733): phospholipase [K05858; EC 3.1.4.11]
- PLCB2 (103561633): phospholipase [K05858; EC 3.1.4.11]
- PLCB1 (103562440): phospholipase [K05858; EC 3.1.4.11]
- CREB1 (103548908): cAMP responsive element binding protein 1 [K05870]
- PPP3R1 (103548960): protein phosphatase 3 regulatory subunit B, alpha [K06268]
- PPP3R2 (103552460): protein phosphatase 3 regulatory subunit B, beta [K06268]
- ADCY5 (103563830): adenylate cyclase 5 [K08045; EC 4.6.1.1]
- ADCY6 (103563634): adenylate cyclase 6 [K08046; EC 4.6.1.1]
- AGT (103561130): angiotensinogen [K09821]
- AQP1 (103559360): aquaporin 1 (Colton blood group) [K09864]
- GUCY1A1 (103562610): guanylate cyclase 1 soluble subunit alpha [K12318; EC 4.6.1.2]
- GUCY1A2 (103563826): guanylate cyclase soluble subunit alpha-2 [K12318; EC 4.6.1.2]
- 103551994: guanylate cyclase soluble subunit beta-2-like [K12319; EC 4.6.1.2]
- GUCY1B1 (103562608): guanylate cyclase 1 soluble subunit beta [K12319; EC 4.6.1.2]
- NPR1 (103566725): natriuretic peptide receptor 1 [K12323; EC 4.6.1.2]
- NPPA (103552182): natriuretic peptide [K12334]
- PDE3B (103557936): phosphodiesterase 3B [K13296; EC 3.1.4.17]
- PDE1C (103552355): phosphodiesterase 1C [K13755; EC 3.1.4.17]
- PDE1A (103552659): phosphodiesterase 1A [K13755; EC 3.1.4.17]
- PDE1B (103563243): phosphodiesterase 1B [K13755; EC 3.1.4.17]
- ORAI1 (103541373): ORAI calcium release-activated calcium modulator 1 [K16056]
- EDN1 (103552897): endothelin 1 [K16366]
- EDN2 (103553551): endothelin 2 [K16367]
- PDE3A (103546727): phosphodiesterase 3A [K19021; EC 3.1.4.17]
- PRKG2 (103549039): protein kinase, cGMP-dependent, type II [K19477; EC 2.7.11.12]
